Target: Sstr3
Organism: Rattus norvegicus (translated from human by orthology)
Evidence: text mining, prediction, high-throughput screens or automatic expansion of pathway diagrams; not curated as such by hand
Identifier: P30936
Protein name: Somatostatin receptor type 3

Text-mined or predicted regulation:
A6J4J4 acts on Sstr3 [NetworKIN; PMID 17570479]
Prkca acts on Sstr3 [NetworKIN; PMID 17570479]
Prkdc acts on Sstr3 [NetworKIN; PMID 17570479]
Rps6ka3 acts on Sstr3 [NetworKIN; PMID 17570479]
Transcription factors without a cited paper, each regulates transcription of Sstr3: A0A8I5ZMQ8, Egr1, Ets1, Fos [PAZAR, DoRothEA confidence D]; Hnf4a [HOCOMOCO, PAZAR, DoRothEA confidence C]